A KEGG organism pathway
Organism: Iamia majanohamensis (Prokaryotes > Bacteria > Actinomycetota > Iamia)
The steps and any description are KEGG's general ones. This genome's genes are matched to them by orthology.

## Reactions
- trans-Cinnamate => cis-3-(3-Carboxyethenyl)-3,5-cyclohexadiene-1,2-diol. trans-Cinnamate + Oxygen + NADH + H+ <=> cis-3-(3-Carboxyethenyl)-3,5-cyclohexadiene-1,2-diol + NAD+ (R06783, EC 1.14.12.19). Catalysed by 3-phenylpropionate/trans-cinnamate dioxygenase ferredoxin component: PO878_14970.
- 2-(1,2-Epoxy-1,2-dihydrophenyl)acetyl-CoA <=> 2-Oxepin-2(3H)-ylideneacetyl-CoA (R09837, EC 5.3.3.18). Catalysed by 2-(1,2-epoxy-1,2-dihydrophenyl)acetyl-CoA isomerase: PO878_15615.
- 3-Oxo-5,6-dehydrosuberyl-CoA => 5-Carboxy-2-pentenoyl-CoA. 3-Oxo-5,6-dehydrosuberyl-CoA + CoA <=> 5-Carboxy-2-pentenoyl-CoA + Acetyl-CoA (R09839, EC 2.3.1.223). Catalysed by 2-(1,2-epoxy-1,2-dihydrophenyl)acetyl-CoA isomerase: PO878_15615.
- 5-Carboxy-2-pentenoyl-CoA => (3S)-3-Hydroxyadipyl-CoA. 5-Carboxy-2-pentenoyl-CoA + H2O <=> (3S)-3-Hydroxyadipyl-CoA (R06942, EC 4.2.1.17). Catalysed by enoyl-CoA hydratase: PO878_06805, PO878_16855.
- (3S)-3-Hydroxyadipyl-CoA => 3-Oxoadipyl-CoA. (3S)-3-Hydroxyadipyl-CoA + NAD+ <=> 3-Oxoadipyl-CoA + NADH + H+ (R06941, EC 1.1.1.157). Catalysed by 3-hydroxybutyryl-CoA dehydrogenase: PO878_01520.
- Phenylpropanoate => cis-3-(Carboxy-ethyl)-3,5-cyclo-hexadiene-1,2-diol. Phenylpropanoate + Oxygen + NADH + H+ <=> cis-3-(Carboxy-ethyl)-3,5-cyclo-hexadiene-1,2-diol + NAD+ (R06782, EC 1.14.12.19). Catalysed by 3-phenylpropionate/trans-cinnamate dioxygenase ferredoxin component: PO878_14970.
- Phenylpyruvate <=> L-Phenylalanine. L-Phenylalanine + 2-Oxoglutarate <=> Phenylpyruvate + L-Glutamate (R00694, EC 2.6.1.1, 2.6.1.9). Catalysed by aspartate aminotransferase: PO878_17825; histidinol-phosphate aminotransferase: hisC (PO878_09840).
- Phenylpyruvate => 2-Hydroxyphenylacetate. Phenylpyruvate + Oxygen <=> 2-Hydroxyphenylacetate + CO2 (R01372, EC 1.13.11.27). Catalysed by 4-hydroxyphenylpyruvate dioxygenase: hppD (PO878_14465).
- 2-Phenylacetamide => Phenylacetic acid. 2-Phenylacetamide + H2O <=> Phenylacetic acid + Ammonia (R02540, EC 3.5.1.4). Catalysed by amidase: PO878_06070.
- L-Phenylalanine => 2-Phenylacetamide. L-Phenylalanine + Oxygen <=> 2-Phenylacetamide + CO2 (R00698, EC 1.11.1.21). Catalysed by catalase-peroxidase: katG (PO878_16160).
- L-Phenylalanine => Phenethylamine. L-Phenylalanine <=> Phenethylamine + CO2 (R00699, EC 4.1.1.28). Catalysed by aromatic-L-amino-acid/L-tryptophan decarboxylase: PO878_01650.
- Phenethylamine <=> Phenylacetaldehyde. Phenethylamine + Oxygen + H2O <=> Phenylacetaldehyde + Ammonia + Hydrogen peroxide (R02613, EC 1.4.3.4). Catalysed by monoamine oxidase: PO878_16280.

This pathway is Phenylalanine metabolism - Iamia majanohamensis.
KEGG pathway ima00360
Class: Metabolism > Amino acid metabolism
